A KEGG organism pathway
Organism: Macaca thibetana thibetana (Pere David's macaque) (Eukaryotes > Animals > Mammals > Primates)
Genes are placed on KEGG's reference pathway by orthology. The organism may not use every step.

Reaction sequence 1 (genes listed for only part of it)
1) L-Methionine => S-Adenosyl-L-methionine. Orthophosphate + Diphosphate + S-Adenosyl-L-methionine <=> ATP + L-Methionine + H2O (R00177, EC 2.5.1.6). Catalysed by S-adenosylmethionine synthetase: MAT2A (126933406), MAT2B (126955939), 126957599, MAT1A (126962440).
2) S-Adenosyl-L-methionine => S-Adenosylmethioninamine. S-Adenosyl-L-methionine + H+ <=> S-Adenosylmethioninamine + CO2 (R00178, EC 4.1.1.50). Catalysed by S-adenosylmethionine decarboxylase: AMD1 (126953601).
3) S-Adenosylmethioninamine => 5'-Methylthioadenosine. S-Adenosylmethioninamine + Putrescine <=> 5'-Methylthioadenosine + Spermidine (R01920, EC 2.5.1.16). Catalysed by spermidine synthase: 126937419, 126940541, SRM (126953167).
4) 5'-Methylthioadenosine => 5-Methylthio-D-ribose. Reaction R01401. No gene is listed for this step.
5) 5-Methylthio-D-ribose => S-Methyl-5-thio-D-ribose 1-phosphate. Reaction R04143. No gene is listed for this step.
* Alternative to steps 4-5: 5'-Methylthioadenosine => S-Methyl-5-thio-D-ribose 1-phosphate. 5'-Methylthioadenosine + Orthophosphate <=> Adenine + S-Methyl-5-thio-D-ribose 1-phosphate (R01402, EC 2.4.2.28). Catalysed by 5'-methylthioadenosine phosphorylase: MTAP (126937593); purine-nucleoside/S-methyl-5'-thioadenosine phosphorylase / adenosine deaminase: LACC1 (126940372).
6) S-Methyl-5-thio-D-ribose 1-phosphate <=> S-Methyl-5-thio-D-ribulose 1-phosphate (R04420, EC 5.3.1.23). Catalysed by methylthioribose-1-phosphate isomerase: MRI1 (126942692).
7) S-Methyl-5-thio-D-ribulose 1-phosphate => 2,3-Diketo-5-methylthiopentyl-1-phosphate. S-Methyl-5-thio-D-ribulose 1-phosphate <=> 2,3-Diketo-5-methylthiopentyl-1-phosphate + H2O (R07392, EC 4.2.1.109). Catalysed by methylthioribulose-1-phosphate dehydratase: APIP (126936310).
8) 2,3-Diketo-5-methylthiopentyl-1-phosphate => 2-Hydroxy-3-keto-5-methylthiopentenyl-1-phosphate. Reaction R07393. No gene is listed for this step.
9) 2-Hydroxy-3-keto-5-methylthiopentenyl-1-phosphate => 1,2-Dihydroxy-5-(methylthio)pent-1-en-3-one. Reaction R07394. No gene is listed for this step.
* Alternative to steps 8-9: 2,3-Diketo-5-methylthiopentyl-1-phosphate => 1,2-Dihydroxy-5-(methylthio)pent-1-en-3-one. 2,3-Diketo-5-methylthiopentyl-1-phosphate + H2O <=> 1,2-Dihydroxy-5-(methylthio)pent-1-en-3-one + Orthophosphate (R07395, EC 3.1.3.77). Catalysed by enolase-phosphatase E1: 126950828, ENOPH1 (126954561), 126963118.
10) 1,2-Dihydroxy-5-(methylthio)pent-1-en-3-one => 4-Methylthio-2-oxobutanoic acid. 1,2-Dihydroxy-5-(methylthio)pent-1-en-3-one + Oxygen <=> 4-Methylthio-2-oxobutanoic acid + Formate (R07364, EC 1.13.11.54). Catalysed by 1,2-dihydroxy-3-keto-5-methylthiopentene dioxygenase: ADI1 (126933871).
11) 4-Methylthio-2-oxobutanoic acid => L-Methionine. 4-Methylthio-2-oxobutanoic acid + L-Glutamate <=> L-Methionine + 2-Oxoglutarate (R07396, EC 2.6.1.5). Catalysed by tyrosine aminotransferase: TAT (126943735).

Reaction sequence 2
1) L-Methionine => S-Adenosyl-L-methionine. Reaction R00177 (MAT2A, MAT2B, 126957599, MAT1A), as in step 1 of reaction sequence 1.
2) S-Adenosyl-L-methionine => S-Adenosyl-L-homocysteine. S-Adenosyl-L-methionine + DNA cytosine <=> S-Adenosyl-L-homocysteine + 5-Methylcytosine in DNA (R04858, EC 2.1.1.37). Catalysed by DNA (cytosine-5)-methyltransferase 1: DNMT1 (126942461); DNA (cytosine-5)-methyltransferase 3: DNMT3A (126933647); DNA (cytosine-5)-methyltransferase 3B: DNMT3B (126964350).
3) S-Adenosyl-L-homocysteine => L-Homocysteine. S-Adenosyl-L-homocysteine + H2O <=> Adenosine + L-Homocysteine (R00192, EC 3.13.2.1). Catalysed by adenosylhomocysteinase: AHCYL1 (126929660), 126946709, AHCYL2 (126949758), AHCY (126964235).
4) L-Serine + L-Homocysteine => L-Cystathionine. L-Serine + L-Homocysteine <=> L-Cystathionine + H2O (R01290, EC 4.2.1.22). Catalysed by cystathionine beta-synthase: CBS (126950623).

Further reactions
* L-Cystathionine => L-Homocysteine. L-Cystathionine + H2O <=> L-Homocysteine + Ammonia + Pyruvate (R01286, EC 4.4.1.13). Catalysed by kynurenine---oxoglutarate transaminase / cysteine-S-conjugate beta-lyase / glutamine---phenylpyruvate transaminase: KYAT1 (126936990), KYAT3 (126963865).
* L-Homocysteine => L-Methionine. 5-Methyltetrahydrofolate + L-Homocysteine <=> Tetrahydrofolate + L-Methionine (R00946, EC 2.1.1.13). Catalysed by 5-methyltetrahydrofolate--homocysteine methyltransferase: MTR (126942723).
* L-Cystathionine <=> L-Cysteine. L-Cystathionine + H2O <=> L-Cysteine + Ammonia + 2-Oxobutanoate (R01001, EC 4.4.1.1). Catalysed by cystathionine gamma-lyase: CTH (126962981).
* 4-Methylthio-2-oxobutanoic acid => L-Methionine. L-Methionine + H2O + Oxygen <=> 4-Methylthio-2-oxobutanoic acid + Ammonia + Hydrogen peroxide (R00648, EC 1.4.3.2). Catalysed by L-amino-acid oxidase: IL4I1 (126943105).
* S-Adenosyl-L-methionine => S-Adenosyl-L-homocysteine. S-Adenosyl-L-methionine + Glycine <=> S-Adenosyl-L-homocysteine + Sarcosine (R00367, EC 2.1.1.20). Catalysed by glycine N-methyltransferase: GNMT (126952406).
* S-Adenosylmethioninamine => 5'-Methylthioadenosine. S-Adenosylmethioninamine + Spermidine <=> 5'-Methylthioadenosine + Spermine (R02869, EC 2.5.1.22). Catalysed by spermine synthase: SMS (126945251).
* 1,2-Dihydroxy-5-(methylthio)pent-1-en-3-one => 3-(Methylthio)propanoate. 1,2-Dihydroxy-5-(methylthio)pent-1-en-3-one + Oxygen <=> 3-(Methylthio)propanoate + Formate + CO (R07363, EC 1.13.11.53). Catalysed by 1,2-dihydroxy-3-keto-5-methylthiopentene dioxygenase: ADI1.
* L-Homocysteine => L-Methionine. Betaine + L-Homocysteine <=> N,N-Dimethylglycine + L-Methionine (R02821, EC 2.1.1.5). Catalysed by betaine-homocysteine S-methyltransferase: BHMT (126957590).
* L-Homocysteine => L-Methionine. S-Methyl-L-methionine + L-Homocysteine <=> 2 L-Methionine (R11063, EC 2.1.1.10). Catalysed by homocysteine S-methyltransferase: BHMT2 (126957596).
* 2-Oxobutanoate <=> (S)-2-Aminobutanoate. (S)-2-Aminobutanoate + 2-Oxoglutarate <=> 2-Oxobutanoate + L-Glutamate (R10991, EC 2.6.1.42). Catalysed by branched-chain amino acid aminotransferase: BCAT1 (126930061), BCAT2 (126943581).
* (S)-2-Aminobutanoate => gamma-L-Glutamyl-L-2-aminobutyrate. ATP + L-Glutamate + (S)-2-Aminobutanoate <=> ADP + Orthophosphate + gamma-L-Glutamyl-L-2-aminobutyrate (R10993, EC 6.3.2.2). Catalysed by glutamate---cysteine ligase catalytic subunit: GCLC (126953682); glutamate---cysteine ligase regulatory subunit: GCLM (126964268).
* gamma-L-Glutamyl-L-2-aminobutyrate => Ophthalmate. ATP + gamma-L-Glutamyl-L-2-aminobutyrate + Glycine <=> ADP + Orthophosphate + Ophthalmate (R10994, EC 6.3.2.3). Catalysed by glutathione synthase: GSS (126964227).
* 2-Oxobutanoate <=> (S)-2-Aminobutanoate. L-Alanine + 2-Oxobutanoate <=> Pyruvate + (S)-2-Aminobutanoate (R10992, EC 2.6.1.44). Catalysed by alanine-glyoxylate transaminase / (R)-3-amino-2-methylpropionate-pyruvate transaminase: AGXT2 (126956688).
* L-Cysteine <=> Pyruvate. L-Cysteine + H2O <=> Hydrogen sulfide + Pyruvate + Ammonia (R00782, EC 4.4.1.1, 4.4.1.13). Catalysed by kynurenine---oxoglutarate transaminase / cysteine-S-conjugate beta-lyase / glutamine---phenylpyruvate transaminase: KYAT1, KYAT3; cystathionine gamma-lyase: CTH.
* L-Cysteine => 3-Sulfino-L-alanine. L-Cysteine + Oxygen <=> 3-Sulfino-L-alanine (R00893, EC 1.13.11.20). Catalysed by cysteine dioxygenase: CDO1 (126956249).
* 3-Sulfino-L-alanine => 3-Sulfinylpyruvate. 3-Sulfino-L-alanine + 2-Oxoglutarate <=> 3-Sulfinylpyruvate + L-Glutamate (R02619, EC 2.6.1.1). Catalysed by aspartate aminotransferase, cytoplasmic: GOT1L1 (126961207), GOT1 (126963395); aspartate aminotransferase, mitochondrial: GOT2 (126944962).
* Mercaptopyruvate => 3-Mercaptolactate. 3-Mercaptolactate + NAD+ <=> Mercaptopyruvate + NADH + H+ (R03104, EC 1.1.1.27). Catalysed by L-lactate dehydrogenase: LDHB (126930526), 126933044, LDHAL6A (126934669), LDHA (126934672), LDHC (126934675), 126937679, 126940509, LDHAL6B (126958475), 126963002.
* Mercaptopyruvate => Pyruvate. Mercaptopyruvate + Thioredoxin <=> Hydrogen sulfide + Pyruvate + Thioredoxin disulfide (R03105, EC 2.8.1.2). Catalysed by thiosulfate/3-mercaptopyruvate sulfurtransferase: MPST (126963747), TST (126963754).
* L-Cysteine <=> Mercaptopyruvate. L-Cysteine + 2-Oxoglutarate <=> Mercaptopyruvate + Glutamate (R00896, EC 2.6.1.1). Catalysed by aspartate aminotransferase, cytoplasmic: GOT1L1, GOT1; aspartate aminotransferase, mitochondrial: GOT2.
* L-Cysteate <=> 3-Sulfopyruvate. L-Cysteate + 2-Oxoglutarate <=> 3-Sulfopyruvate + L-Glutamate (R02433, EC 2.6.1.1). Catalysed by aspartate aminotransferase, cytoplasmic: GOT1L1, GOT1; aspartate aminotransferase, mitochondrial: GOT2.
* L-Cystine => Thiocysteine. L-Cystine + H2O <=> Pyruvate + Ammonia + Thiocysteine (R02408, EC 4.4.1.1, 4.4.1.13). Catalysed by kynurenine---oxoglutarate transaminase / cysteine-S-conjugate beta-lyase / glutamine---phenylpyruvate transaminase: KYAT1, KYAT3; cystathionine gamma-lyase: CTH.
* L-Serine => Dehydroalanine. L-Serine <=> Dehydroalanine + H2O (R00590, EC 4.3.1.17). Catalysed by L-serine/L-threonine ammonia-lyase: SDSL (126931488), SDS (126931491).
* O-Phospho-L-serine <=> 3-Phosphonooxypyruvate. O-Phospho-L-serine + 2-Oxoglutarate <=> 3-Phosphonooxypyruvate + L-Glutamate (R04173, EC 2.6.1.52). Catalysed by phosphoserine aminotransferase: PSAT1 (126937576).
* 3-Phosphonooxypyruvate <=> 3-Phospho-D-glycerate. 3-Phospho-D-glycerate + NAD+ <=> 3-Phosphonooxypyruvate + NADH + H+ (R01513, EC 1.1.1.95). Catalysed by D-3-phosphoglycerate dehydrogenase / 2-oxoglutarate reductase: PHGDH (126930998).
* (2R)-3-Sulfolactate <=> 3-Sulfopyruvate. (2R)-3-Sulfolactate + NAD+ <=> 3-Sulfopyruvate + NADH + H+ (R07136, EC 1.1.1.37). Catalysed by malate dehydrogenase: MDH1 (126933605); malate dehydrogenase: MDH2 (126950379).

Compounds on the reference map, across all species
S-Adenosyl-L-methionine; S-Adenosyl-L-homocysteine; Pyruvate; L-Alanine; L-Aspartate; Glutathione; Sulfate; L-Serine; L-Methionine; Sulfite; L-Cysteine; 2-Oxobutanoate; L-Homocysteine; 5'-Methylthioadenosine; 3-Phospho-D-glycerate; L-Homoserine; Hydrogen sulfide; Methanethiol; L-Aspartate 4-semialdehyde; L-Cystine; L-Cysteate; 3-Sulfino-L-alanine; D-Cysteine; Mercaptopyruvate; O-Acetyl-L-serine; O-Phospho-L-serine; O-Acetyl-L-homoserine; O-Phospho-L-homoserine; O-Succinyl-L-homoserine; S-Adenosylmethioninamine; 4-Methylthio-2-oxobutanoic acid; 1-Aminocyclopropane-1-carboxylate; L-Homocystine; Thiocysteine; Dehydroalanine; L-Cystathionine; (S)-2-Aminobutanoate; L-Methionine S-oxide; 4-Phospho-L-aspartate; 5-Methylthio-D-ribose; N-Formylmethionine; 3-Phosphonooxypyruvate; S-Inosyl-L-homocysteine; S-Ribosyl-L-homocysteine; S-Methyl-5-thio-D-ribose 1-phosphate; S-Methyl-5-thio-D-ribulose 1-phosphate; Nicotianamine; Aminoacyl-L-methionine; S-Glutathionyl-L-cysteine; 3-Sulfinylpyruvate; 3-Sulfopyruvate; 3-Mercaptolactate; S-Sulfo-L-cysteine; Ethylene; 3-(Methylthio)propanoate; Sulfur dioxide; 1-Deoxy-D-xylulose 5-phosphate; HSO3-; (S)-3-Sulfolactate; (2R)-3-Sulfolactate; 1,2-Dihydroxy-5-(methylthio)pent-1-en-3-one; 2,3-Diketo-5-methylthiopentyl-1-phosphate; 2-Hydroxy-3-keto-5-methylthiopentenyl-1-phosphate; N-Acyl-L-homoserine lactone; 5'-S-Methyl-5'-thioinosine; gamma-L-Glutamyl-L-2-aminobutyrate; Ophthalmate; S-Methyl-1-thio-D-xylulose 5-phosphate

The pathway described above: Cysteine and methionine metabolism - Macaca thibetana thibetana (Pere David's macaque)
KEGG pathway mthb00270
Class: Metabolism > Amino acid metabolism

Cysteine and methionine are sulfur-containing amino acids. Cysteine is synthesized from serine through different pathways in different organism groups. In bacteria and plants, cysteine is converted from serine (via acetylserine) by transfer of hydrogen sulfide. In animals, methionine-derived homocysteine is used as sulfur source and its condensation product with serine (cystathionine) is converted to cysteine. Cysteine is metabolized to pyruvate in multiple routes. Methionine is an essential amino acid, which animals cannot synthesize. In bacteria and plants, methionine is synthesized from aspartate. S-Adenosylmethionine (SAM), synthesized from methionine and ATP, is a methyl group donor in many important transfer reactions including DNA methylation for regulation of gene expression. SAM may also be used to regenerate methionine in the methionine salvage pathway.

Modules complete in this genome
* Methionine degradation (M00035)
* Methionine salvage pathway (M00034)
* Cysteine biosynthesis, homocysteine + serine => cysteine (M00338)

Related pathways
* Glycolysis / Gluconeogenesis; Alanine, aspartate and glutamate metabolism; Glycine, serine and threonine metabolism; Valine, leucine and isoleucine biosynthesis; Taurine and hypotaurine metabolism; Glutathione metabolism; Pyruvate metabolism; Propanoate metabolism; Pantothenate and CoA biosynthesis; Terpenoid backbone biosynthesis; Sulfur metabolism
